Cationic antimicrobial peptide (CAMP) resistance - Halopseudomonas maritima
KEGG pathway harr01503
Organism: Halopseudomonas maritima (Prokaryotes > Bacteria > other Gammaproteobacteria > Halopseudomonas)
The steps and any description are KEGG's general ones. This genome's genes are matched to them by orthology.
Class: Human Diseases > Drug resistance: antimicrobial

Cationic antimicrobial peptides (CAMPs) play an important role in host defense against microbial infection and are key components of the innate immune response. These are found among all classes of life ranging from prokaryotes to humans. In addition to the natural peptides, thousands of synthetic variants have been produced. CAMPs weaken the integrity of the bacterial inner and outer membranes and subsequently kill bacterial cells. On the other hand, bacteria have developed a number of mechanisms against CAMPs. These resistance mechanisms include decreased affinity to CAMPs by substitution of anionic cell surface constituents with cationic molecules; biosynthesis and crosslinking of cell envelope components; external trapping mechanisms that bind or neutralize the CAMPs by direct secretion of proteins, or the release of CAMPs binding molecules from the host cell surface; membrane efflux pumps; and production of peptidases.

## Interactions and regulation (reference wiring, genes placed by orthology)
* HV822_04970 [acrA]/HV822_11845 [acrA] binds HV822_04965 [acrB]/HV822_11850 [acrB].
* The complex of HV822_04970 [acrA]/HV822_11845 [acrA] + HV822_04965 [acrB]/HV822_11850 [acrB] binds HV822_13785 [tolC].
* lpxA activates KDO2-lipid A.

## Genes
* HV822_13915: N-acetylmuramoyl-L-alanine amidase [K01448; EC 3.5.1.28]
* HV822_00925: L,D-transpeptidase family protein [K19236]
* HV822_13315: DegQ family serine endoprotease [K04771; EC 3.4.21.107]
* HV822_07665: thiol:disulfide interchange protein DsbA/DsbL [K03673; EC 1.8.4.15]
* HV822_01475: peptidylprolyl isomerase [K03767; EC 5.2.1.8]
* HV822_04970: efflux RND transporter periplasmic adaptor subunit [K03585]
* HV822_11845: efflux RND transporter periplasmic adaptor subunit [K03585]
* HV822_04965: multidrug efflux RND transporter permease subunit [K18138]
* HV822_11850: efflux RND transporter permease subunit [K18138]
* HV822_13785: TolC family outer membrane protein [K12340]
* lpxA (HV822_13570): acyl-ACP--UDP-N-acetylglucosamine O-acyltransferase [K00677; EC 2.3.1.129]
